One subsystem of Komagataella_pastoris (Yeast-Species-GEMs, models), a genome-scale metabolic model of Komagataella pastoris: 4 reactions and 4 genes.

- H2O + L-glutamate + NAD -> 2-oxoglutarate + ammonium + H+ + NADH in the cytoplasm. glutamate dehydrogenase (NAD) (EC 1.4.1.2), encoded by PAS_chr2-1_0311.
- 2-oxoglutarate + ammonium + H+ + NADPH -> H2O + L-glutamate + NADP(+) in the cytoplasm. glutamate dehydrogenase (NADP) (EC 1.4.1.4), encoded by PAS_chr1-1_0107.
- ammonium + ATP + L-glutamate -> ADP + H+ + L-glutamine + phosphate in the cytoplasm. glutamine synthetase (EC 6.3.1.2), encoded by PAS_chr4_0785.
- 2-oxoglutarate + H+ + L-glutamine + NADH -> 2 L-glutamate + NAD in the cytoplasm. glutamate synthase (NADH2) (EC 1.4.1.14), encoded by PAS_chr3_1247.

Subsystem: Nitrogen metabolism